Organism: Nocardioides dokdonensis FR1436. Proteins placed by automatic annotation (unreviewed entries).

Sub-pathway: UDP-N-acetyl-alpha-D-glucosamine from N-acetyl-alpha-D-glucosamine 1-phosphate
Step 1 of 1: UDP-N-acetylglucosamine diphosphorylase (EC 2.7.7.23); glucosamine-1-phosphate N-acetyltransferase (EC 2.3.1.157). Genes: glmU (I601_0365, A0A1A9GEX2)
  N-acetyl-alpha-D-glucosamine 1-phosphate + UTP + H(+) = UDP-N-acetyl-alpha-D-glucosamine + diphosphate [RHEA:13509]
  alpha-D-glucosamine 1-phosphate + acetyl-CoA = N-acetyl-alpha-D-glucosamine 1-phosphate + CoA + H(+) [RHEA:13725]

Pathway: UDP-N-acetyl-alpha-D-glucosamine biosynthesis (nucleotide-sugar biosynthesis) in Nocardioides dokdonensis FR1436.
